# 21 > 8 > 1 > 5

Organism: Solanum tuberosum
Source: MapMan bin assignment (Mercator4 v7, UniTato)

21 > 8 > 1 > 5 > 1 (2):
Soltu.DM.01G033720 Soltu.DM.09G000490

21 > 8 > 1 > 5 > 2 (2):
- Soltu.DM.04G007640
- Soltu.DM.05G023060

Identifier: 21.8.1.5
Parent bin: Cell wall organisation > cutin and suberin > cuticular lipid formation
Child terms with annotated genes: 21 > 8 > 1 > 5 > 1 (2); 21 > 8 > 1 > 5 > 2 (2)
